Regulon: OGLUM01G32190 targets
Species: Oryza glumaepatula
Database: PlantRegMap
Method: promoter scan with the factor's binding motif, no further support

Genes with the motif in their promoter (1330):
EPlOGLuG00000000025, EPlOGLuG00000000028, EPlOGLuG00000000089, EPlOGLuG00000000102, EPlOGLuG00000000103, EPlOGLuG00000000104, EPlOGLuG00000000117, EPlOGLuG00000000125, EPlOGLuG00000000127, EPlOGLuG00000000132, EPlOGLuG00000000235, EPlOGLuG00000000237, EPlOGLuG00000000239, EPlOGLuG00000000240, EPlOGLuG00000000241, EPlOGLuG00000000244, EPlOGLuG00000000245, EPlOGLuG00000000246, EPlOGLuG00000000247, EPlOGLuG00000000248, EPlOGLuG00000000251, EPlOGLuG00000000252, EPlOGLuG00000000257, EPlOGLuG00000000261, EPlOGLuG00000000263,
EPlOGLuG00000000265, EPlOGLuG00000000266, EPlOGLuG00000000267, EPlOGLuG00000000269, EPlOGLuG00000000273, EPlOGLuG00000000278, EPlOGLuG00000000284, EPlOGLuG00000000292, EPlOGLuG00000000298, EPlOGLuG00000000307, EPlOGLuG00000000321, EPlOGLuG00000000531, EPlOGLuG00000000587, EPlOGLuG00000000632, EPlOGLuG00000000720, EPlOGLuG00000000934, EPlOGLuG00000000936, EPlOGLuG00000000950, EPlOGLuG00000001025, EPlOGLuG00000001074, EPlOGLuG00000001146, EPlOGLuG00000001228, EPlOGLuG00000001305, EPlOGLuG00000001455, EPlOGLuG00000001469,
EPlOGLuG00000001556, EPlOGLuG00000001567, EPlOGLuG00000001606, EPlOGLuG00000001607, EPlOGLuG00000001610, EPlOGLuG00000001631, EPlOGLuG00000001651, EPlOGLuG00000001686, EPlOGLuG00000001690, EPlOGLuG00000001791, EPlOGLuG00000001800, EPlOGLuG00000001814, EPlOGLuG00000001821, EPlOGLuG00000001836, EPlOGLuG00000001865, EPlOGLuG00000001868, EPlOGLuG00000001892, EPlOGLuG00000001942, EPlOGLuG00000002343, EPlOGLuG00000002370, EPlOGLuG00000002424, EPlOGLuG00000002473, EPlOGLuG00000002535, EPlOGLuG00000002650, EPlOGLuG00000002672,
EPlOGLuG00000002689, EPlOGLuG00000002746, EPlOGLuG00000002873, EPlOGLuG00000002954, EPlOGLuG00000002963, EPlOGLuG00000002984, EPlOGLuG00000003117, EPlOGLuG00000003121, EPlOGLuG00000003131, EPlOGLuG00000003152, EPlOGLuG00000003168, EPlOGLuG00000003169, EPlOGLuG00000003205, EPlOGLuG00000003334, EPlOGLuG00000003368, EPlOGLuG00000003502, OGLUM01G00130, OGLUM01G00830, OGLUM01G00930, OGLUM01G01030, OGLUM01G01380, OGLUM01G02060, OGLUM01G02070, OGLUM01G03020, OGLUM01G03540,
OGLUM01G04370, OGLUM01G04380, OGLUM01G04400, OGLUM01G05240, OGLUM01G05680, OGLUM01G05780, OGLUM01G05820, OGLUM01G06030, OGLUM01G06590, OGLUM01G06790, OGLUM01G07070, OGLUM01G07260, OGLUM01G07420, OGLUM01G07600, OGLUM01G08350, OGLUM01G08440, OGLUM01G08500, OGLUM01G08920, OGLUM01G08930, OGLUM01G09160, OGLUM01G09460, OGLUM01G09810, OGLUM01G10180, OGLUM01G10210, OGLUM01G10220,
OGLUM01G10720, OGLUM01G10860, OGLUM01G10880, OGLUM01G10960, OGLUM01G11410, OGLUM01G11780, OGLUM01G11950, OGLUM01G12360, OGLUM01G12570, OGLUM01G12940, OGLUM01G13460, OGLUM01G14280, OGLUM01G14300, OGLUM01G15420, OGLUM01G15700, OGLUM01G15840, OGLUM01G16150, OGLUM01G16910, OGLUM01G17220, OGLUM01G17670, OGLUM01G17850, OGLUM01G18670, OGLUM01G18730, OGLUM01G19590, OGLUM01G19730,
OGLUM01G19850, OGLUM01G20150, OGLUM01G20280, OGLUM01G20630, OGLUM01G20790, OGLUM01G20880, OGLUM01G20990, OGLUM01G21380, OGLUM01G21400, OGLUM01G21440, OGLUM01G21750, OGLUM01G22420, OGLUM01G22430, OGLUM01G22690, OGLUM01G22700, OGLUM01G22720, OGLUM01G22740, OGLUM01G23210, OGLUM01G23270, OGLUM01G23710, OGLUM01G23800, OGLUM01G23840, OGLUM01G24300, OGLUM01G24410, OGLUM01G24480,
OGLUM01G24910, OGLUM01G24920, OGLUM01G25200, OGLUM01G25390, OGLUM01G25600, OGLUM01G26150, OGLUM01G26510, OGLUM01G26630, OGLUM01G26980, OGLUM01G27550, OGLUM01G27680, OGLUM01G28310, OGLUM01G28870, OGLUM01G29610, OGLUM01G29960, OGLUM01G30040, OGLUM01G31240, OGLUM01G31350, OGLUM01G31460, OGLUM01G31630, OGLUM01G32050, OGLUM01G32100, OGLUM01G33070, OGLUM01G33100, OGLUM01G33300,
OGLUM01G33380, OGLUM01G34340, OGLUM01G34490, OGLUM01G34690, OGLUM01G34760, OGLUM01G34950, OGLUM01G35040, OGLUM01G35450, OGLUM01G35890, OGLUM01G36260, OGLUM01G36400, OGLUM01G36750, OGLUM01G37050, OGLUM01G37060, OGLUM01G37230, OGLUM01G37350, OGLUM01G38140, OGLUM01G39720, OGLUM01G39880, OGLUM01G40190, OGLUM01G40580, OGLUM01G41670, OGLUM01G42180, OGLUM01G42700, OGLUM01G42820,
OGLUM01G44060, OGLUM01G44170, OGLUM01G44220, OGLUM01G44540, OGLUM01G44590, OGLUM01G44670, OGLUM01G44910, OGLUM01G45100, OGLUM01G45860, OGLUM01G45870, OGLUM01G46090, OGLUM01G46100, OGLUM01G46170, OGLUM01G46560, OGLUM01G46630, OGLUM01G47110, OGLUM01G47410, OGLUM01G48290, OGLUM01G48680, OGLUM01G48740, OGLUM01G48850, OGLUM01G48880, OGLUM01G49130, OGLUM01G49430, OGLUM01G50170,
OGLUM02G00160, OGLUM02G00240, OGLUM02G00250, OGLUM02G01100, OGLUM02G01410, OGLUM02G01450, OGLUM02G01470, OGLUM02G02060, OGLUM02G02070, OGLUM02G02280, OGLUM02G02400, OGLUM02G02520, OGLUM02G02560, OGLUM02G02790, OGLUM02G02800, OGLUM02G02960, OGLUM02G03270, OGLUM02G03330, OGLUM02G03600, OGLUM02G03620, OGLUM02G04140, OGLUM02G04680, OGLUM02G04850, OGLUM02G05680, OGLUM02G05830,
OGLUM02G05840, OGLUM02G05970, OGLUM02G07010, OGLUM02G07360, OGLUM02G07370, OGLUM02G07420, OGLUM02G07730, OGLUM02G07760, OGLUM02G07850, OGLUM02G08160, OGLUM02G08170, OGLUM02G08510, OGLUM02G08750, OGLUM02G08970, OGLUM02G09370, OGLUM02G09430, OGLUM02G09450, OGLUM02G09720, OGLUM02G10250, OGLUM02G10440, OGLUM02G10770, OGLUM02G11090, OGLUM02G11100, OGLUM02G11150, OGLUM02G11180,
OGLUM02G11360, OGLUM02G11460, OGLUM02G11770, OGLUM02G11790, OGLUM02G11950, OGLUM02G12120, OGLUM02G12350, OGLUM02G12410, OGLUM02G12510, OGLUM02G12530, OGLUM02G12680, OGLUM02G12780, OGLUM02G13040, OGLUM02G13280, OGLUM02G13320, OGLUM02G13660, OGLUM02G13970, OGLUM02G14010, OGLUM02G14360, OGLUM02G14530, OGLUM02G14560, OGLUM02G15160, OGLUM02G15560, OGLUM02G15680, OGLUM02G15980,
OGLUM02G16160, OGLUM02G16820, OGLUM02G17000, OGLUM02G17230, OGLUM02G17260, OGLUM02G17280, OGLUM02G17480, OGLUM02G17640, OGLUM02G17780, OGLUM02G18020, OGLUM02G18190, OGLUM02G18440, OGLUM02G18830, OGLUM02G18930, OGLUM02G19070, OGLUM02G19270, OGLUM02G19580, OGLUM02G19730, OGLUM02G20320, OGLUM02G20610, OGLUM02G21530, OGLUM02G22090, OGLUM02G22460, OGLUM02G22710, OGLUM02G22760,
OGLUM02G22900, OGLUM02G23050, OGLUM02G23450, OGLUM02G23580, OGLUM02G23800, OGLUM02G24130, OGLUM02G24220, OGLUM02G24470, OGLUM02G24890, OGLUM02G25330, OGLUM02G25340, OGLUM02G25590, OGLUM02G27090, OGLUM02G27690, OGLUM02G27770, OGLUM02G27990, OGLUM02G28020, OGLUM02G28060, OGLUM02G28160, OGLUM02G28620, OGLUM02G28830, OGLUM02G29220, OGLUM02G29640, OGLUM02G30420, OGLUM02G30510,
OGLUM02G31530, OGLUM02G31550, OGLUM02G32550, OGLUM02G32770, OGLUM02G32870, OGLUM02G32930, OGLUM02G33050, OGLUM02G33390, OGLUM02G33470, OGLUM02G33480, OGLUM02G33820, OGLUM02G34020, OGLUM02G34250, OGLUM02G34870, OGLUM02G35090, OGLUM02G35260, OGLUM02G36130, OGLUM02G36300, OGLUM02G37090, OGLUM02G37160, OGLUM02G38570, OGLUM02G38800, OGLUM02G38860, OGLUM02G39070, OGLUM02G39080,
OGLUM02G39120, OGLUM02G39140, OGLUM02G39200, OGLUM02G39520, OGLUM02G39610, OGLUM03G00300, OGLUM03G00430, OGLUM03G00680, OGLUM03G00700, OGLUM03G00780, OGLUM03G01260, OGLUM03G02670, OGLUM03G03870, OGLUM03G04000, OGLUM03G04050, OGLUM03G04060, OGLUM03G04310, OGLUM03G05040, OGLUM03G05850, OGLUM03G06330, OGLUM03G06700, OGLUM03G07170, OGLUM03G07360, OGLUM03G07520, OGLUM03G07930,
OGLUM03G08180, OGLUM03G08200, OGLUM03G08260, OGLUM03G08430, OGLUM03G09060, OGLUM03G09260, OGLUM03G09750, OGLUM03G10280, OGLUM03G10710, OGLUM03G11340, OGLUM03G12010, OGLUM03G12720, OGLUM03G13770, OGLUM03G14070, OGLUM03G14280, OGLUM03G14290, OGLUM03G14370, OGLUM03G14520, OGLUM03G14850, OGLUM03G15210, OGLUM03G15430, OGLUM03G15820, OGLUM03G16490, OGLUM03G17010, OGLUM03G17400,
OGLUM03G17410, OGLUM03G17420, OGLUM03G17540, OGLUM03G17550, OGLUM03G17780, OGLUM03G17840, OGLUM03G17930, OGLUM03G18090, OGLUM03G18320, OGLUM03G18870, OGLUM03G18910, OGLUM03G19860, OGLUM03G20320, OGLUM03G20410, OGLUM03G20560, OGLUM03G20650, OGLUM03G21220, OGLUM03G21290, OGLUM03G21430, OGLUM03G22730, OGLUM03G23330, OGLUM03G23880, OGLUM03G23900, OGLUM03G24280, OGLUM03G24420,
OGLUM03G24920, OGLUM03G25180, OGLUM03G25350, OGLUM03G25360, OGLUM03G25590, OGLUM03G25860, OGLUM03G25990, OGLUM03G26040, OGLUM03G26250, OGLUM03G27160, OGLUM03G27240, OGLUM03G27650, OGLUM03G27660, OGLUM03G28200, OGLUM03G28550, OGLUM03G28720, OGLUM03G28950, OGLUM03G29350, OGLUM03G29650, OGLUM03G29890, OGLUM03G29910, OGLUM03G29980, OGLUM03G30120, OGLUM03G30220, OGLUM03G31160,
OGLUM03G31310, OGLUM03G31770, OGLUM03G31900, OGLUM03G32450, OGLUM03G32490, OGLUM03G33710, OGLUM03G33960, OGLUM03G34330, OGLUM03G34360, OGLUM03G34890, OGLUM03G35020, OGLUM03G35310, OGLUM03G35700, OGLUM03G35830, OGLUM03G36040, OGLUM03G36590, OGLUM03G36690, OGLUM03G36720, OGLUM03G36860, OGLUM03G37080, OGLUM03G37230, OGLUM03G37250, OGLUM03G37310, OGLUM03G37320, OGLUM03G37390,
OGLUM03G37970, OGLUM03G38130, OGLUM03G38310, OGLUM03G38390, OGLUM03G38530, OGLUM03G38540, OGLUM03G38680, OGLUM03G38960, OGLUM03G39710, OGLUM03G39840, OGLUM03G39920, OGLUM03G40120, OGLUM03G40210, OGLUM03G40310, OGLUM03G40430, OGLUM03G40680, OGLUM03G41220, OGLUM03G41410, OGLUM03G41600, OGLUM03G41730, OGLUM04G00500, OGLUM04G00850, OGLUM04G00860, OGLUM04G01190, OGLUM04G01380,
OGLUM04G01410, OGLUM04G01440, OGLUM04G01560, OGLUM04G01580, OGLUM04G01730, OGLUM04G02530, OGLUM04G02800, OGLUM04G03470, OGLUM04G03620, OGLUM04G03740, OGLUM04G04070, OGLUM04G04500, OGLUM04G04580, OGLUM04G04600, OGLUM04G04660, OGLUM04G04680, OGLUM04G05050, OGLUM04G05190, OGLUM04G05330, OGLUM04G05560, OGLUM04G05620, OGLUM04G05640, OGLUM04G05960, OGLUM04G06130, OGLUM04G06140,
OGLUM04G07190, OGLUM04G07220, OGLUM04G07410, OGLUM04G09380, OGLUM04G09500, OGLUM04G09520, OGLUM04G09580, OGLUM04G09760, OGLUM04G10180, OGLUM04G10570, OGLUM04G10620, OGLUM04G11370, OGLUM04G11670, OGLUM04G11700, OGLUM04G11800, OGLUM04G11890, OGLUM04G12500, OGLUM04G12880, OGLUM04G13140, OGLUM04G13250, OGLUM04G13260, OGLUM04G13560, OGLUM04G13570, OGLUM04G14490, OGLUM04G15280,
OGLUM04G15730, OGLUM04G16140, OGLUM04G16610, OGLUM04G16860, OGLUM04G17690, OGLUM04G17810, OGLUM04G17990, OGLUM04G18920, OGLUM04G18980, OGLUM04G18990, OGLUM04G19090, OGLUM04G19540, OGLUM04G19790, OGLUM04G20290, OGLUM04G20540, OGLUM04G20800, OGLUM04G21980, OGLUM04G22150, OGLUM04G22680, OGLUM04G22760, OGLUM04G22770, OGLUM04G23350, OGLUM04G23520, OGLUM04G24330, OGLUM04G24380,
OGLUM04G24500, OGLUM04G24510, OGLUM04G24760, OGLUM04G24870, OGLUM04G24950, OGLUM04G25500, OGLUM04G25850, OGLUM04G26190, OGLUM04G26650, OGLUM04G26670, OGLUM04G28020, OGLUM04G28230, OGLUM04G28380, OGLUM04G28890, OGLUM04G29060, OGLUM04G29130, OGLUM04G29370, OGLUM04G29410, OGLUM04G29760, OGLUM04G30610, OGLUM04G30760, OGLUM04G30900, OGLUM04G30920, OGLUM05G00040, OGLUM05G00100,
OGLUM05G00200, OGLUM05G00490, OGLUM05G00530, OGLUM05G01290, OGLUM05G01610, OGLUM05G01940, OGLUM05G02720, OGLUM05G03070, OGLUM05G03130, OGLUM05G03250, OGLUM05G03710, OGLUM05G03770, OGLUM05G03820, OGLUM05G03920, OGLUM05G04090, OGLUM05G04230, OGLUM05G04940, OGLUM05G05240, OGLUM05G05420, OGLUM05G06140, OGLUM05G06470, OGLUM05G06620, OGLUM05G06630, OGLUM05G06720, OGLUM05G06990,
OGLUM05G07110, OGLUM05G07960, OGLUM05G07980, OGLUM05G07990, OGLUM05G08070, OGLUM05G08260, OGLUM05G08510, OGLUM05G09770, OGLUM05G10080, OGLUM05G10350, OGLUM05G10550, OGLUM05G11080, OGLUM05G11320, OGLUM05G12920, OGLUM05G13270, OGLUM05G13280, OGLUM05G13700, OGLUM05G13810, OGLUM05G13990, OGLUM05G14150, OGLUM05G14510, OGLUM05G14610, OGLUM05G14620, OGLUM05G14900, OGLUM05G14920,
OGLUM05G15040, OGLUM05G15420, OGLUM05G15980, OGLUM05G17310, OGLUM05G17480, OGLUM05G17870, OGLUM05G17960, OGLUM05G19540, OGLUM05G20250, OGLUM05G20440, OGLUM05G20580, OGLUM05G20920, OGLUM05G22630, OGLUM05G22870, OGLUM05G22910, OGLUM05G23590, OGLUM05G24220, OGLUM05G24310, OGLUM05G24460, OGLUM05G24950, OGLUM05G25050, OGLUM05G25600, OGLUM05G26350, OGLUM05G26670, OGLUM05G26720,
OGLUM05G26770, OGLUM05G27060, OGLUM05G27370, OGLUM05G27570, OGLUM05G28210, OGLUM05G28350, OGLUM05G28690, OGLUM05G28890, OGLUM05G29250, OGLUM05G29490, OGLUM05G29550, OGLUM05G29620, OGLUM06G00180, OGLUM06G00290, OGLUM06G00320, OGLUM06G00350, OGLUM06G00530, OGLUM06G00600, OGLUM06G00760, OGLUM06G00830, OGLUM06G01620, OGLUM06G01710, OGLUM06G02160, OGLUM06G02790, OGLUM06G02800,
OGLUM06G02910, OGLUM06G02930, OGLUM06G03070, OGLUM06G03320, OGLUM06G03470, OGLUM06G03820, OGLUM06G04000, OGLUM06G04400, OGLUM06G04910, OGLUM06G04920, OGLUM06G05010, OGLUM06G05160, OGLUM06G05590, OGLUM06G06080, OGLUM06G06250, OGLUM06G07850, OGLUM06G07940, OGLUM06G09020, OGLUM06G09470, OGLUM06G10790, OGLUM06G11450, OGLUM06G11460, OGLUM06G11680, OGLUM06G12160, OGLUM06G12640,
OGLUM06G12870, OGLUM06G13030, OGLUM06G13550, OGLUM06G13630, OGLUM06G13810, OGLUM06G13910, OGLUM06G14140, OGLUM06G14190, OGLUM06G14220, OGLUM06G14730, OGLUM06G14880, OGLUM06G14970, OGLUM06G15480, OGLUM06G15770, OGLUM06G16270, OGLUM06G16280, OGLUM06G16340, OGLUM06G17030, OGLUM06G17160, OGLUM06G17260, OGLUM06G17300, OGLUM06G17870, OGLUM06G17930, OGLUM06G18200, OGLUM06G18650,
OGLUM06G18820, OGLUM06G19410, OGLUM06G20230, OGLUM06G20330, OGLUM06G20700, OGLUM06G20810, OGLUM06G21170, OGLUM06G21590, OGLUM06G21700, OGLUM06G21800, OGLUM06G22060, OGLUM06G22250, OGLUM06G23360, OGLUM06G23400, OGLUM06G23560, OGLUM06G23610, OGLUM06G23620, OGLUM06G23920, OGLUM06G24090, OGLUM06G24820, OGLUM06G24870, OGLUM06G25380, OGLUM06G25500, OGLUM06G25750, OGLUM06G26100,
OGLUM06G26200, OGLUM06G26600, OGLUM06G26710, OGLUM06G26910, OGLUM06G27200, OGLUM06G27650, OGLUM06G27760, OGLUM06G27800, OGLUM06G27860, OGLUM06G28680, OGLUM06G29210, OGLUM06G29280, OGLUM06G29540, OGLUM06G29800, OGLUM07G00100, OGLUM07G00130, OGLUM07G00160, OGLUM07G00640, OGLUM07G00870, OGLUM07G00900, OGLUM07G00910, OGLUM07G01000, OGLUM07G01030, OGLUM07G01040, OGLUM07G01460,
OGLUM07G02100, OGLUM07G02120, OGLUM07G02140, OGLUM07G02300, OGLUM07G02340, OGLUM07G02370, OGLUM07G02620, OGLUM07G02630, OGLUM07G02640, OGLUM07G02650, OGLUM07G02660, OGLUM07G03080, OGLUM07G03230, OGLUM07G03700, OGLUM07G03730, OGLUM07G03760, OGLUM07G04120, OGLUM07G04130, OGLUM07G04460, OGLUM07G04510, OGLUM07G04520, OGLUM07G04670, OGLUM07G05680, OGLUM07G05810, OGLUM07G05820,
OGLUM07G05930, OGLUM07G06080, OGLUM07G06220, OGLUM07G06310, OGLUM07G06320, OGLUM07G06620, OGLUM07G06980, OGLUM07G07070, OGLUM07G07550, OGLUM07G07740, OGLUM07G07780, OGLUM07G07850, OGLUM07G07970, OGLUM07G07980, OGLUM07G08040, OGLUM07G08510, OGLUM07G08560, OGLUM07G08640, OGLUM07G08710, OGLUM07G08740, OGLUM07G08780, OGLUM07G09840, OGLUM07G09850, OGLUM07G09900, OGLUM07G10330,
OGLUM07G10340, OGLUM07G10620, OGLUM07G10840, OGLUM07G10860, OGLUM07G11990, OGLUM07G12250, OGLUM07G12290, OGLUM07G12960, OGLUM07G13150, OGLUM07G13680, OGLUM07G13690, OGLUM07G13770, OGLUM07G14430, OGLUM07G14440, OGLUM07G14520, OGLUM07G15090, OGLUM07G15340, OGLUM07G16730, OGLUM07G17130, OGLUM07G17270, OGLUM07G17390, OGLUM07G17500, OGLUM07G17520, OGLUM07G17530, OGLUM07G17540,
OGLUM07G17560, OGLUM07G18220, OGLUM07G18470, OGLUM07G18930, OGLUM07G19410, OGLUM07G20340, OGLUM07G20540, OGLUM07G20770, OGLUM07G21200, OGLUM07G21220, OGLUM07G21300, OGLUM07G21380, OGLUM07G21660, OGLUM07G22060, OGLUM07G22120, OGLUM07G23460, OGLUM07G23800, OGLUM07G23860, OGLUM07G23870, OGLUM07G23880, OGLUM07G24370, OGLUM07G24380, OGLUM07G24480, OGLUM07G24510, OGLUM07G25630,
OGLUM07G26110, OGLUM07G26730, OGLUM07G26740, OGLUM07G27060, OGLUM07G27390, OGLUM08G00640, OGLUM08G00820, OGLUM08G01260, OGLUM08G01360, OGLUM08G01370, OGLUM08G01810, OGLUM08G01880, OGLUM08G01920, OGLUM08G01940, OGLUM08G02030, OGLUM08G02090, OGLUM08G02550, OGLUM08G02590, OGLUM08G02610, OGLUM08G02700, OGLUM08G03440, OGLUM08G03540, OGLUM08G03730, OGLUM08G04290, OGLUM08G04530,
OGLUM08G04840, OGLUM08G04890, OGLUM08G05350, OGLUM08G05390, OGLUM08G05470, OGLUM08G05600, OGLUM08G05610, OGLUM08G06560, OGLUM08G06880, OGLUM08G06930, OGLUM08G07270, OGLUM08G07280, OGLUM08G07310, OGLUM08G07450, OGLUM08G08050, OGLUM08G08170, OGLUM08G08230, OGLUM08G08340, OGLUM08G08980, OGLUM08G09100, OGLUM08G09260, OGLUM08G09430, OGLUM08G09470, OGLUM08G09520, OGLUM08G09770,
OGLUM08G09790, OGLUM08G10380, OGLUM08G10410, OGLUM08G10620, OGLUM08G10950, OGLUM08G11010, OGLUM08G11370, OGLUM08G12200, OGLUM08G13020, OGLUM08G13120, OGLUM08G13330, OGLUM08G13910, OGLUM08G14070, OGLUM08G14290, OGLUM08G14990, OGLUM08G15160, OGLUM08G15350, OGLUM08G15490, OGLUM08G15530, OGLUM08G15550, OGLUM08G15560, OGLUM08G15570, OGLUM08G15580, OGLUM08G15590, OGLUM08G15600,
OGLUM08G15610, OGLUM08G15650, OGLUM08G15790, OGLUM08G16150, OGLUM08G16220, OGLUM08G16580, OGLUM08G16600, OGLUM08G16900, OGLUM08G17070, OGLUM08G17500, OGLUM08G18240, OGLUM08G19150, OGLUM08G19210, OGLUM08G19310, OGLUM08G19630, OGLUM08G19720, OGLUM08G19860, OGLUM08G19990, OGLUM08G20570, OGLUM08G20580, OGLUM08G21060, OGLUM08G21360, OGLUM08G21470, OGLUM08G21550, OGLUM08G21950,
OGLUM08G22580, OGLUM08G22630, OGLUM08G22870, OGLUM08G22880, OGLUM08G23040, OGLUM08G23050, OGLUM08G23060, OGLUM08G23130, OGLUM08G23140, OGLUM08G23640, OGLUM08G23920, OGLUM08G24690, OGLUM08G25310, OGLUM08G25400, OGLUM09G00080, OGLUM09G00180, OGLUM09G00240, OGLUM09G00880, OGLUM09G01030, OGLUM09G01280, OGLUM09G01300, OGLUM09G01730, OGLUM09G01850, OGLUM09G01860, OGLUM09G02000,
OGLUM09G02110, OGLUM09G02710, OGLUM09G02860, OGLUM09G03530, OGLUM09G03770, OGLUM09G03820, OGLUM09G04380, OGLUM09G04590, OGLUM09G05160, OGLUM09G05310, OGLUM09G06460, OGLUM09G06610, OGLUM09G06940, OGLUM09G07300, OGLUM09G07670, OGLUM09G07770, OGLUM09G09350, OGLUM09G10190, OGLUM09G10620, OGLUM09G10750, OGLUM09G11430, OGLUM09G11540, OGLUM09G11800, OGLUM09G11900, OGLUM09G12280,
OGLUM09G12380, OGLUM09G12970, OGLUM09G14770, OGLUM09G15530, OGLUM09G15750, OGLUM09G16030, OGLUM09G16680, OGLUM09G16900, OGLUM09G17140, OGLUM09G17290, OGLUM09G17320, OGLUM09G18730, OGLUM09G19220, OGLUM09G19360, OGLUM09G19550, OGLUM09G20240, OGLUM09G20650, OGLUM09G20670, OGLUM09G20790, OGLUM09G20800, OGLUM09G20880, OGLUM09G21200, OGLUM10G00470, OGLUM10G01100, OGLUM10G01310,
OGLUM10G01750, OGLUM10G02430, OGLUM10G03320, OGLUM10G03600, OGLUM10G03620, OGLUM10G03630, OGLUM10G03700, OGLUM10G04170, OGLUM10G05440, OGLUM10G05460, OGLUM10G05870, OGLUM10G06280, OGLUM10G06600, OGLUM10G06700, OGLUM10G06840, OGLUM10G07210, OGLUM10G07460, OGLUM10G07470, OGLUM10G08230, OGLUM10G08540, OGLUM10G08910, OGLUM10G08940, OGLUM10G09170, OGLUM10G09550, OGLUM10G09560,
OGLUM10G11280, OGLUM10G11290, OGLUM10G11470, OGLUM10G11500, OGLUM10G11730, OGLUM10G11750, OGLUM10G12420, OGLUM10G12440, OGLUM10G12770, OGLUM10G13580, OGLUM10G13590, OGLUM10G13930, OGLUM10G14080, OGLUM10G14360, OGLUM10G14840, OGLUM10G15910, OGLUM10G15960, OGLUM10G15970, OGLUM10G16170, OGLUM10G16890, OGLUM10G17870, OGLUM10G18210, OGLUM10G18320, OGLUM10G18460, OGLUM10G18810,
OGLUM10G18840, OGLUM10G18860, OGLUM10G19190, OGLUM11G00040, OGLUM11G00050, OGLUM11G00290, OGLUM11G00540, OGLUM11G00640, OGLUM11G00650, OGLUM11G00800, OGLUM11G01690, OGLUM11G01780, OGLUM11G01960, OGLUM11G02000, OGLUM11G02280, OGLUM11G02290, OGLUM11G02510, OGLUM11G02920, OGLUM11G03360, OGLUM11G03460, OGLUM11G03520, OGLUM11G03530, OGLUM11G04240, OGLUM11G04750, OGLUM11G04990,
OGLUM11G05150, OGLUM11G05670, OGLUM11G06050, OGLUM11G06100, OGLUM11G06390, OGLUM11G06520, OGLUM11G06600, OGLUM11G06940, OGLUM11G07330, OGLUM11G07590, OGLUM11G07700, OGLUM11G07740, OGLUM11G08330, OGLUM11G08350, OGLUM11G10430, OGLUM11G10530, OGLUM11G10590, OGLUM11G10750, OGLUM11G11380, OGLUM11G11450, OGLUM11G11830, OGLUM11G11840, OGLUM11G12930, OGLUM11G13280, OGLUM11G13640,
OGLUM11G14420, OGLUM11G14610, OGLUM11G14750, OGLUM11G15000, OGLUM11G15050, OGLUM11G15100, OGLUM11G15790, OGLUM11G16230, OGLUM11G16300, OGLUM11G16540, OGLUM11G16880, OGLUM11G17240, OGLUM11G19230, OGLUM11G19290, OGLUM11G20260, OGLUM11G20430, OGLUM11G20760, OGLUM11G21760, OGLUM12G00120, OGLUM12G00410, OGLUM12G00430, OGLUM12G00480, OGLUM12G00640, OGLUM12G00650, OGLUM12G00770,
OGLUM12G01580, OGLUM12G01920, OGLUM12G01930, OGLUM12G02290, OGLUM12G02310, OGLUM12G02630, OGLUM12G02780, OGLUM12G02850, OGLUM12G03110, OGLUM12G03120, OGLUM12G03210, OGLUM12G03680, OGLUM12G04070, OGLUM12G04410, OGLUM12G04580, OGLUM12G05190, OGLUM12G06760, OGLUM12G06980, OGLUM12G07070, OGLUM12G07120, OGLUM12G07560, OGLUM12G07890, OGLUM12G08100, OGLUM12G08150, OGLUM12G08540,
OGLUM12G08840, OGLUM12G09250, OGLUM12G09430, OGLUM12G09660, OGLUM12G09820, OGLUM12G09880, OGLUM12G10090, OGLUM12G10100, OGLUM12G10120, OGLUM12G10220, OGLUM12G10490, OGLUM12G10960, OGLUM12G11050, OGLUM12G11100, OGLUM12G11400, OGLUM12G11480, OGLUM12G12020, OGLUM12G12030, OGLUM12G12310, OGLUM12G12520, OGLUM12G12530, OGLUM12G12980, OGLUM12G13540, OGLUM12G14420, OGLUM12G14600,
OGLUM12G14760, OGLUM12G14780, OGLUM12G14810, OGLUM12G15440, OGLUM12G15620, OGLUM12G15650, OGLUM12G15680, OGLUM12G15860, OGLUM12G16590, OGLUM12G16850, OGLUM12G16990, OGLUM12G17480, OGLUM12G17690, OGLUM12G17810, OGLUM12G18140, OGLUM12G18880, OGLUM12G19010, OGLUM12G19020, OGLUM12G19150, OGLUM12G19640, OGLUM12G19900, OGLUM12G20190, OGLUM12G20330, OGLUM12G20350, OGLUM12G20880,
OGLUM12G21210, OGLUM12G21490, OGLUM12G21650, OGLUM12G21880, OGLUM12G22050
